GMP biosynthesis in Micromonospora mirobrigensis

Class: Purine metabolism. Proteins placed by automatic annotation (unreviewed entries).

Sub-pathway: GMP from XMP (L-Gln route)
Step 1 of 1: GMP synthase (glutamine-hydrolyzing) (EC 6.3.5.2). Genes: guaA (GA0070564_103491, A0A1C4Y260)
  XMP + L-glutamine + ATP + H2O = GMP + L-glutamate + AMP + diphosphate + 2 H(+) [RHEA:11680]
